One subsystem of ecModel_batch_improved (Yeast-Species-GEMs, ec_Komagataella_pastoris_GEM), a genome-scale metabolic model of Komagataella phaffii GS115: 122 reactions and 43 genes.

- 3-methyl-2-oxobutanoate + H+ → CO2 + isobutyraldehyde in the cytoplasm. 3-methyl-2-oxobutanoate decarboxylase (EC 4.1.1.-, 4.1.1.1, 4.1.1.43, 4.1.1.74), encoded by PAS_chr3_0188.
- H+ + isobutyraldehyde + NADPH → isobutanol + NADP(+) in the cytoplasm. aldehyde dehydrogenase (isobutyl alcohol, NADP) (EC 1.1.1.2), encoded by PAS_chr4_0576 or PAS_chr1-1_0357 or PAS_c157_0001.
- acetaldehyde + H2O + NADP(+) → acetate + 2 H+ + NADPH in the cytoplasm. aldehyde dehydrogenase (acetaldehyde, NADP) (EC 1.2.1.4), encoded by PAS_chr3_0987 or PAS_chr4_0043 or PAS_chr2-1_0853.
- acetate + ATP + CoA → pmet_r_0112 in the cytoplasm. acetyl-CoA synthetase (arm), encoded by PAS_chr3_0403 or PAS_chr2-1_0767.
- pmet_r_0112 + 2.9551e-08 prot_C4R4G6 → acetyl-CoA + AMP + diphosphate in the cytoplasm. acetyl-CoA synthetase (No1), encoded by PAS_chr3_0403.
- pmet_r_0112 + 2.9551e-08 prot_C4R1P7 → acetyl-CoA + AMP + diphosphate in the cytoplasm. acetyl-CoA synthetase (No2), encoded by PAS_chr2-1_0767.
- H2O + indol-3-ylacetaldehyde + NADP(+) → 2 H+ + indole-3-acetate + NADPH in the cytoplasm. aldehyde dehydrogenase (indole-3-acetaldehyde, NADP) (EC 1.2.1.4), encoded by PAS_chr3_0987 or PAS_chr4_0043 or PAS_chr2-1_0853.
- H+ + isobutyraldehyde + NADH → pmet_r_0182 in the cytoplasm. aldehyde dehydrogenase (isobutyl alcohol, NAD) (arm), encoded by PAS_chr2-1_0472 or PAS_chr3_1028.
- 8.0515e-06 prot_C4R0S8 + pmet_r_0182 → isobutanol + NAD in the cytoplasm. aldehyde dehydrogenase (isobutyl alcohol, NAD) (No1), encoded by PAS_chr2-1_0472.
- 8.0515e-06 prot_C4R6A5 + pmet_r_0182 → isobutanol + NAD in the cytoplasm. aldehyde dehydrogenase (isobutyl alcohol, NAD) (No2), encoded by PAS_chr3_1028.
- (S)-3-methyl-2-oxopentanoate + H+ → 2-methylbutanal + CO2 in the cytoplasm. 3-methyl-2-oxopentanoate decarboxylase (EC 4.1.1.-, 4.1.1.1, 4.1.1.43, 4.1.1.74), encoded by PAS_chr3_0188.
- 2-methylbutanal + H+ + NADPH → 2-methylbutanol + NADP(+) in the cytoplasm. aldehyde dehydrogenase (2-methylbutanol, NADP) (EC 1.1.1.-, 1.1.1.2), encoded by PAS_chr4_0576 or PAS_chr1-1_0357 or PAS_chr1-1_0360 or PAS_c157_0001.
- 2-methylbutanal + H+ + NADH → pmet_r_0166 in the cytoplasm. aldehyde dehydrogenase (2-methylbutanol, NAD) (arm), encoded by PAS_chr2-1_0472 or PAS_chr3_1028.
- pmet_r_0166 + 8.0515e-06 prot_C4R0S8 → 2-methylbutanol + NAD in the cytoplasm. aldehyde dehydrogenase (2-methylbutanol, NAD) (No1), encoded by PAS_chr2-1_0472.
- pmet_r_0166 + 8.0515e-06 prot_C4R6A5 → 2-methylbutanol + NAD in the cytoplasm. aldehyde dehydrogenase (2-methylbutanol, NAD) (No2), encoded by PAS_chr3_1028.
- 4-methyl-2-oxopentanoate + H+ → 3-methylbutanal + CO2 in the cytoplasm. 4-methyl-2-oxopentanoate decarboxylase (EC 4.1.1.-), encoded by PAS_chr3_0188.
- 3-methylbutanal + H+ + NADPH → isoamylol + NADP(+) in the cytoplasm. aldehyde dehydrogenase (isoamyl alcohol, NADP) (EC 1.1.1.2), encoded by PAS_chr4_0576 or PAS_chr1-1_0357 or PAS_c157_0001.
- 3-methylbutanal + H+ + NADH → pmet_r_0179 in the cytoplasm. aldehyde dehydrogenase (isoamyl alcohol, NAD) (arm), encoded by PAS_chr2-1_0472 or PAS_chr3_1028.
- 8.0515e-06 prot_C4R0S8 + pmet_r_0179 → isoamylol + NAD in the cytoplasm. aldehyde dehydrogenase (isoamyl alcohol, NAD) (No1), encoded by PAS_chr2-1_0472.
- 8.0515e-06 prot_C4R6A5 + pmet_r_0179 → isoamylol + NAD in the cytoplasm. aldehyde dehydrogenase (isoamyl alcohol, NAD) (No2), encoded by PAS_chr3_1028.
- acetaldehyde + H+ + NADH → ethanol + NAD in the mitochondrion. mitochondrial alcohol dehydrogenase (EC 1.1.1.1), encoded by PAS_chr2-1_0472.
- 2-methylbutanal + H+ + NADH → 2-methylbutanol + NAD in the mitochondrion. aldehyde dehydrogenase (2-methylbutanol, NAD) (EC 1.1.1.1), encoded by PAS_chr2-1_0472.
- H+ + NADH + phenylacetaldehyde → 2-phenylethanol + NAD in the mitochondrion. aldehyde dehydrogenase (2-phenylethanol, NAD) (EC 1.1.1.1), encoded by PAS_chr2-1_0472.
- H+ + NADPH + phenylacetaldehyde → 2-phenylethanol + NADP(+) in the cytoplasm. aldehyde dehydrogenase (2-phenylethanol, NADP) (EC 1.1.1.2), encoded by PAS_chr4_0576 or PAS_chr1-1_0357 or PAS_c157_0001.
- 3-aminopropanal + H2O + NAD → beta-alanine + 2 H+ + NADH in the cytoplasm. aldehyde dehydrogenase (3-aminopropanal, NAD) (EC 1.2.1.3), encoded by PAS_chr1-4_0064 or PAS_chr2-1_0453.
- acetaldehyde + H2O + NAD → acetate + 2 H+ + NADH in the mitochondrion. aldehyde dehydrogenase (acetylaldehyde, NAD) (EC 1.2.1.5), encoded by PAS_chr3_0987 or PAS_chr4_0043 or PAS_chr2-1_0853.
- acetate + ATP + CoA → pmet_r_0113 in the mitochondrion. acetyl-CoA synthetase (arm), encoded by PAS_chr3_0403 or PAS_chr2-1_0767.
- 2.9551e-08 prot_C4R4G6 [cytoplasm] + pmet_r_0113 [mitochondrion] → acetyl-CoA [mitochondrion] + AMP [mitochondrion] + diphosphate [mitochondrion]. acetyl-CoA synthetase (No1), encoded by PAS_chr3_0403.
- 2.9551e-08 prot_C4R1P7 [cytoplasm] + pmet_r_0113 [mitochondrion] → acetyl-CoA [mitochondrion] + AMP [mitochondrion] + diphosphate [mitochondrion]. acetyl-CoA synthetase (No2), encoded by PAS_chr2-1_0767.
- acetaldehyde + H2O + NADP(+) → acetate + 2 H+ + NADPH in the mitochondrion. aldehyde dehydrogenase (acetylaldehyde, NADP) (EC 1.2.1.5), encoded by PAS_chr3_0987 or PAS_chr4_0043 or PAS_chr2-1_0853.
- H2O + indol-3-ylacetaldehyde + NAD → 2 H+ + indole-3-acetate + NADH in the mitochondrion. aldehyde dehydrogenase (indole-3-acetaldehyde, NAD) (EC 1.2.1.5), encoded by PAS_chr3_0987 or PAS_chr4_0043 or PAS_chr2-1_0853.
- H2O + indol-3-ylacetaldehyde + NADP(+) → 2 H+ + indole-3-acetate + NADPH in the mitochondrion. aldehyde dehydrogenase (indole-3-acetaldehyde, NADP) (EC 1.2.1.5), encoded by PAS_chr3_0987 or PAS_chr4_0043 or PAS_chr2-1_0853.
- 3-methylbutanal + H+ + NADH → isoamylol + NAD in the mitochondrion. aldehyde dehydrogenase (isoamyl alcohol, NAD) (EC 1.1.1.1), encoded by PAS_chr2-1_0472.
- H+ + isobutyraldehyde + NADH → isobutanol + NAD in the mitochondrion. aldehyde dehydrogenase (isobutyl alcohol, NAD) (EC 1.1.1.1), encoded by PAS_chr2-1_0472.
- H2O + NAD + phenylacetaldehyde → 2 H+ + NADH + phenylacetic acid in the cytoplasm. aldehyde dehydrogenase (phenylacetaldehyde, NAD) (EC 1.2.1.3), encoded by PAS_chr2-1_0453.
- H+ + indol-3-ylacetaldehyde + NADH → NAD + tryptophol in the mitochondrion. aldehyde dehydrogenase (tryptophol, NAD) (EC 1.1.1.1), encoded by PAS_chr2-1_0472.
- 4-aminobutanal + H2O + NAD → gamma-aminobutyrate + 2 H+ + NADH in the mitochondrion. Aminobutyraldehyde dehydrogenase (EC 1.2.1.5), encoded by PAS_chr3_0987 or PAS_chr4_0043 or PAS_chr2-1_0853.
- H+ + indole-3-pyruvate → CO2 + indol-3-ylacetaldehyde in the cytoplasm. indole-3-pyruvate decarboxylase (EC 4.1.1.-, 4.1.1.1, 4.1.1.43, 4.1.1.74), encoded by PAS_chr3_0188.
- H+ + indol-3-ylacetaldehyde + NADH → pmet_r_0186 in the cytoplasm. aldehyde dehydrogenase (tryptophol, NAD) (arm), encoded by PAS_chr2-1_0472 or PAS_chr3_1028.
- 8.0515e-06 prot_C4R0S8 + pmet_r_0186 → NAD + tryptophol in the cytoplasm. aldehyde dehydrogenase (tryptophol, NAD) (No1), encoded by PAS_chr2-1_0472.
- 8.0515e-06 prot_C4R6A5 + pmet_r_0186 → NAD + tryptophol in the cytoplasm. aldehyde dehydrogenase (tryptophol, NAD) (No2), encoded by PAS_chr3_1028.
- acetate + ATP + CoA → pmet_r_0114 in the nucleus. acetyl-CoA synthetase nuclear (arm), encoded by PAS_chr3_0403 or PAS_chr2-1_0767.
- 2.9551e-08 prot_C4R4G6 [cytoplasm] + pmet_r_0114 [nucleus] → acetyl-CoA [nucleus] + AMP [nucleus] + diphosphate [nucleus]. acetyl-CoA synthetase nuclear (No1), encoded by PAS_chr3_0403.
- 2.9551e-08 prot_C4R1P7 [cytoplasm] + pmet_r_0114 [nucleus] → acetyl-CoA [nucleus] + AMP [nucleus] + diphosphate [nucleus]. acetyl-CoA synthetase nuclear (No2), encoded by PAS_chr2-1_0767.
- H+ + NADH + phenylacetaldehyde → pmet_r_0169 in the cytoplasm. aldehyde dehydrogenase (2-phenylethanol, NAD) (arm), encoded by PAS_chr2-1_0472 or PAS_chr3_1028.
- 8.0515e-06 prot_C4R0S8 + pmet_r_0169 → 2-phenylethanol + NAD in the cytoplasm. aldehyde dehydrogenase (2-phenylethanol, NAD) (No1), encoded by PAS_chr2-1_0472.
- 8.0515e-06 prot_C4R6A5 + pmet_r_0169 → 2-phenylethanol + NAD in the cytoplasm. aldehyde dehydrogenase (2-phenylethanol, NAD) (No2), encoded by PAS_chr3_1028.
- formaldehyde + glutathione + NAD + 0.0010404 prot_C4R6A5 → H+ + NADH + S-formylglutathione in the cytoplasm. formaldehyde dehydrogenase (No1), encoded by PAS_chr3_1028.
- L-glycine [mitochondrion] + NAD [mitochondrion] + THF [mitochondrion] + 3.0899e-07 prot_C4QZ66 [cytoplasm] + 3.0899e-07 prot_C4QZB1 [cytoplasm] + 3.0899e-07 prot_C4R312 [cytoplasm] → 5,10-methylenetetrahydrofolate [mitochondrion] + ammonium [mitochondrion] + CO2 [mitochondrion] + NADH [mitochondrion]. glycine cleavage system (No1), encoded by PAS_FragB_0009 and PAS_chr2-2_0048 and PAS_FragB_0053.
- ATP + D-fructose + 3.1222e-08 prot_C4QYU3 → ADP + D-fructose 6-phosphate + H+ in the cytoplasm. hexokinase (D-fructose:ATP) (No1), encoded by PAS_chr1-4_0561.
- ATP + D-fructose 6-phosphate → pmet_r_0886 in the cytoplasm. phosphofructokinase (arm), encoded by PAS_chr2-1_0402 or PAS_chr1-4_0047.
- pmet_r_0886 + 7.7809e-07 prot_Q92448 → ADP + D-fructose 1,6-bisphosphate + H+ in the cytoplasm. phosphofructokinase (No1), encoded by PAS_chr2-1_0402.
- D-fructose 1,6-bisphosphate + H2O + 4.7322e-06 prot_C4R5T8 → D-fructose 6-phosphate + phosphate in the cytoplasm. fructose-bisphosphatase (No1), encoded by PAS_chr3_0868.
- D-fructose 6-phosphate + 4.2735e-07 prot_C4R4L7 → D-glucose 6-phosphate in the cytoplasm. glucose-6-phosphate isomerase (reversible) (No1), encoded by PAS_chr3_0456.
- D-glucose 6-phosphate → D-glucose 1-phosphate in the cytoplasm. phosphoglucomutase (EC 5.4.2.2), encoded by PAS_chr1-4_0264.
- D-glucose 1-phosphate → D-glucose 6-phosphate in the cytoplasm. phosphoglucomutase (reversible) (EC 5.4.2.2), encoded by PAS_chr1-4_0264.
- D-glucose 6-phosphate + 1.0046e-07 prot_C4R4L7 → D-fructose 6-phosphate in the cytoplasm. glucose-6-phosphate isomerase (No1), encoded by PAS_chr3_0456.
- D-fructose 1,6-bisphosphate → pmet_r_0450 in the cytoplasm. fructose-bisphosphate aldolase (arm), encoded by PAS_chr1-1_0072 or PAS_chr1-1_0319.
- 4.3066e-06 prot_C4QW09 + pmet_r_0450 → dihydroxyacetone phosphate + glyceraldehyde 3-phosphate in the cytoplasm. fructose-bisphosphate aldolase (No1), encoded by PAS_chr1-1_0072.
- dihydroxyacetone phosphate + 3.4722e-07 prot_C4R626 → glyceraldehyde 3-phosphate in the cytoplasm. triose-phosphate isomerase (No1), encoded by PAS_chr3_0951.
- glyceraldehyde 3-phosphate + NAD + phosphate + 6.2846e-07 prot_C4R0P1 → 1,3-bisphospho-D-glycerate + H+ + NADH in the cytoplasm. glyceraldehyde-3-phosphate dehydrogenase (No1), encoded by PAS_chr2-1_0437.
- 1,3-bisphospho-D-glycerate + 8.6806e-08 prot_C4R5P4 → 2,3-bisphospho-D-glyceric acid + H+ in the cytoplasm. diphosphoglyceromutase (No1), encoded by PAS_chr3_0826.
- 2,3-bisphospho-D-glyceric acid + H+ + 8.6806e-08 prot_C4R5P4 → 1,3-bisphospho-D-glycerate in the cytoplasm. diphosphoglyceromutase (reversible) (No1), encoded by PAS_chr3_0826.
- 1,3-bisphospho-D-glycerate + ADP + 1.055e-07 prot_C4QY07 → 3-phosphonato-D-glycerate(3-) + ATP in the cytoplasm. phosphoglycerate kinase (No1), encoded by PAS_chr1-4_0292.
- 3-phosphonato-D-glycerate(3-) → pmet_r_0893 in the cytoplasm. phosphoglycerate mutase (arm), encoded by PAS_chr1-1_0427 or PAS_chr3_0826.
- pmet_r_0893 + 8.6806e-08 prot_C4QX32 → 2-phospho-D-glyceric acid in the cytoplasm. phosphoglycerate mutase (No1), encoded by PAS_chr1-1_0427.
- 2-phospho-D-glyceric acid + 1.2077e-06 prot_C4R3H8 → H2O + phosphoenolpyruvate in the cytoplasm. enolase (No1), encoded by PAS_chr3_0082.
- ADP + H+ + phosphoenolpyruvate + 8.6697e-08 prot_C4R1P9 → ATP + pyruvate in the cytoplasm. pyruvate kinase (No1), encoded by PAS_chr2-1_0769.
- H+ + pyruvate → acetaldehyde + CO2 in the cytoplasm. pyruvate decarboxylase (EC 4.1.1.-, 4.1.1.1, 4.1.1.43, 4.1.1.74), encoded by PAS_chr3_0188.
- 2 acetaldehyde → (R)-acetoin in the cytoplasm. acetaldehyde condensation (EC 4.1.1.-, 4.1.1.1, 4.1.1.43, 4.1.1.74), encoded by PAS_chr3_0188.
- acetaldehyde + H+ + pyruvate → (R)-acetoin + CO2 in the cytoplasm. pyruvate decarboxylase (acetoin-forming) (EC 4.1.1.-, 4.1.1.1, 4.1.1.43, 4.1.1.74), encoded by PAS_chr3_0188.
- acetaldehyde + H+ + NADH → ethanol + NAD in the cytoplasm. alcohol dehydrogenase, (acetaldehyde to ethanol) (EC 1.1.1.1), encoded by PAS_chr2-1_0472.
- ethanol + NAD → acetaldehyde + H+ + NADH in the cytoplasm. alcohol dehydrogenase (ethanol to acetaldehyde) (EC 1.1.1.1), encoded by PAS_chr2-1_0472.
- acetaldehyde + H2O + NAD → acetate + H+ + NADH in the cytoplasm. acetaldehyde dehydrogenase (EC 1.2.1.3), encoded by PAS_chr3_0987 or PAS_chr2-1_0453 or PAS_chr4_0043 or PAS_chr2-1_0853 or PAS_chr1-4_0064.
- H2O + phosphoenolpyruvate + 8.1531e-06 prot_C4R3H8 → 2-phospho-D-glyceric acid in the cytoplasm. enolase (reversible) (No1), encoded by PAS_chr3_0082.
- 2-phospho-D-glyceric acid → pmet_r_0893_REV in the cytoplasm. phosphoglycerate mutase (reversible) (arm), encoded by PAS_chr1-1_0427 or PAS_chr3_0826.
- 8.6806e-08 prot_C4QX32 + pmet_r_0893_REV → 3-phosphonato-D-glycerate(3-) in the cytoplasm. phosphoglycerate mutase (reversible) (No1), encoded by PAS_chr1-1_0427.
- 3-phosphonato-D-glycerate(3-) + ATP + 3.0325e-07 prot_C4QY07 → 1,3-bisphospho-D-glycerate + ADP in the cytoplasm. phosphoglycerate kinase (reversible) (No1), encoded by PAS_chr1-4_0292.
- 1,3-bisphospho-D-glycerate + H+ + NADH + 3.7742e-06 prot_C4R0P1 → glyceraldehyde 3-phosphate + NAD + phosphate in the cytoplasm. glyceraldehyde-3-phosphate dehydrogenase (reversible) (No1), encoded by PAS_chr2-1_0437.
- dihydroxyacetone phosphate + glyceraldehyde 3-phosphate → pmet_r_0450_REV in the cytoplasm. fructose-bisphosphate aldolase (reversible) (arm), encoded by PAS_chr1-1_0072 or PAS_chr1-1_0319.
- 0.13889 prot_C4QW09 + pmet_r_0450_REV → D-fructose 1,6-bisphosphate in the cytoplasm. fructose-bisphosphate aldolase (reversible) (No1), encoded by PAS_chr1-1_0072.
- 0.13889 prot_C4QWS2 + pmet_r_0450_REV → D-fructose 1,6-bisphosphate in the cytoplasm. fructose-bisphosphate aldolase (reversible) (No2), encoded by PAS_chr1-1_0319.
- glyceraldehyde 3-phosphate + 1.7944e-10 prot_C4R626 → dihydroxyacetone phosphate in the cytoplasm. triose-phosphate isomerase (reversible) (No1), encoded by PAS_chr3_0951.
- D-glyceraldehyde + dihydroxyacetone phosphate → pmet_r_0322_REV in the cytoplasm. D-fructose 1-phosphate D-glyceraldehyde-3-phosphate-lyase (reversible) (arm), encoded by PAS_chr1-1_0072 or PAS_chr1-1_0319.
- 0.13889 prot_C4QW09 + pmet_r_0322_REV → D-fructose 1-phosphate in the cytoplasm. D-fructose 1-phosphate D-glyceraldehyde-3-phosphate-lyase (reversible) (No1), encoded by PAS_chr1-1_0072.
- D-fructose 1-phosphate → pmet_r_0322 in the cytoplasm. D-fructose 1-phosphate D-glyceraldehyde-3-phosphate-lyase (arm), encoded by PAS_chr1-1_0072 or PAS_chr1-1_0319.
- pmet_r_0322 + 4.5687e-05 prot_C4QW09 → D-glyceraldehyde + dihydroxyacetone phosphate in the cytoplasm. D-fructose 1-phosphate D-glyceraldehyde-3-phosphate-lyase (No1), encoded by PAS_chr1-1_0072.
- D-erythrose 4-phosphate + dihydroxyacetone phosphate → pmet_r_0990_REV in the cytoplasm. sedoheptulose 1,7-bisphosphate D-glyceraldehyde-3-phosphate-lyase (reversible) (arm), encoded by PAS_chr1-1_0072 or PAS_chr1-1_0319.
- 0.13889 prot_C4QW09 + pmet_r_0990_REV → sedoheptulose 1,7-bisphosphate in the cytoplasm. sedoheptulose 1,7-bisphosphate D-glyceraldehyde-3-phosphate-lyase (reversible) (No1), encoded by PAS_chr1-1_0072.
- sedoheptulose 1,7-bisphosphate → phosphate + sedoheptulose 7-phosphate in the cytoplasm. sedoheptulose bisphosphatase (EC 3.1.3.37), encoded by PAS_chr2-2_0177.
- ATP + sedoheptulose 7-phosphate → pmet_r_0887 in the cytoplasm. phosphofructokinase (s7p) (arm), encoded by PAS_chr2-1_0402 or PAS_chr1-4_0047.
- 7.7809e-07 prot_Q92448 + pmet_r_0887 → ADP + H+ + sedoheptulose 1,7-bisphosphate in the cytoplasm. phosphofructokinase (s7p) (No1), encoded by PAS_chr2-1_0402.
- sedoheptulose 1,7-bisphosphate → pmet_r_0990 in the cytoplasm. sedoheptulose 1,7-bisphosphate D-glyceraldehyde-3-phosphate-lyase (arm), encoded by PAS_chr1-1_0072 or PAS_chr1-1_0319.
- 0.092593 prot_C4QW09 + pmet_r_0990 → D-erythrose 4-phosphate + dihydroxyacetone phosphate in the cytoplasm. sedoheptulose 1,7-bisphosphate D-glyceraldehyde-3-phosphate-lyase (No1), encoded by PAS_chr1-1_0072.
- 0.092593 prot_C4QWS2 + pmet_r_0990 → D-erythrose 4-phosphate + dihydroxyacetone phosphate in the cytoplasm. sedoheptulose 1,7-bisphosphate D-glyceraldehyde-3-phosphate-lyase (No2), encoded by PAS_chr1-1_0319.
- 7.7809e-07 prot_C4QXA5 + pmet_r_0887 → ADP + H+ + sedoheptulose 1,7-bisphosphate in the cytoplasm. phosphofructokinase (s7p) (No2), encoded by PAS_chr1-4_0047.
- 0.13889 prot_C4QWS2 + pmet_r_0990_REV → sedoheptulose 1,7-bisphosphate in the cytoplasm. sedoheptulose 1,7-bisphosphate D-glyceraldehyde-3-phosphate-lyase (reversible) (No2), encoded by PAS_chr1-1_0319.
- pmet_r_0322 + 4.5687e-05 prot_C4QWS2 → D-glyceraldehyde + dihydroxyacetone phosphate in the cytoplasm. D-fructose 1-phosphate D-glyceraldehyde-3-phosphate-lyase (No2), encoded by PAS_chr1-1_0319.
- 0.13889 prot_C4QWS2 + pmet_r_0322_REV → D-fructose 1-phosphate in the cytoplasm. D-fructose 1-phosphate D-glyceraldehyde-3-phosphate-lyase (reversible) (No2), encoded by PAS_chr1-1_0319.
- 8.6806e-08 prot_C4R5P4 + pmet_r_0893_REV → 3-phosphonato-D-glycerate(3-) in the cytoplasm. phosphoglycerate mutase (reversible) (No2), encoded by PAS_chr3_0826.
- 8.6806e-08 prot_C4R5P4 + pmet_r_0893 → 2-phospho-D-glyceric acid in the cytoplasm. phosphoglycerate mutase (No2), encoded by PAS_chr3_0826.
- 4.3066e-06 prot_C4QWS2 + pmet_r_0450 → dihydroxyacetone phosphate + glyceraldehyde 3-phosphate in the cytoplasm. fructose-bisphosphate aldolase (No2), encoded by PAS_chr1-1_0319.
- pmet_r_0886 + 7.7809e-07 prot_C4QXA5 → ADP + D-fructose 1,6-bisphosphate + H+ in the cytoplasm. phosphofructokinase (No2), encoded by PAS_chr1-4_0047.
- ATP + D-glucose → pmet_r_0534 in the cytoplasm. hexokinase (D-glucose:ATP) (arm), encoded by PAS_chr4_0624 or PAS_chr1-4_0561.
- pmet_r_0534 + 1.8618e-07 prot_C4R8F9 → ADP + D-glucose 6-phosphate + H+ in the cytoplasm. hexokinase (D-glucose:ATP) (No1), encoded by PAS_chr4_0624.
- 1.8618e-07 prot_C4QYU3 + pmet_r_0534 → ADP + D-glucose 6-phosphate + H+ in the cytoplasm. hexokinase (D-glucose:ATP) (No2), encoded by PAS_chr1-4_0561.
- ATP + D-mannose + 1.8618e-07 prot_C4QYU3 → ADP + D-mannose 6-phosphate + H+ in the cytoplasm. hexokinase (D-mannose:ATP) (No1), encoded by PAS_chr1-4_0561.
- ATP + oxaloacetate + 7.3099e-06 prot_C4QZB8 → ADP + CO2 + phosphoenolpyruvate in the cytoplasm. phosphoenolpyruvate carboxykinase (No1), encoded by PAS_FragB_0061.
- CoA [mitochondrion] + NAD [mitochondrion] + pyruvate [mitochondrion] + 5.7156e-07 prot_C4R312 [cytoplasm] + 5.7156e-07 prot_C4QVY5 [cytoplasm] + 5.7156e-07 prot_C4QXW5 [cytoplasm] + 5.7156e-07 prot_C4QYX8 [cytoplasm] + 5.7156e-07 prot_C4R290 [cytoplasm] → acetyl-CoA [mitochondrion] + CO2 [mitochondrion] + NADH [mitochondrion]. pyruvate dehydrogenase (No1), encoded by PAS_chr1-4_0593 and PAS_chr2-2_0294 and PAS_chr2-2_0048 and PAS_chr1-4_0254 and PAS_chr1-1_0050.
- 5,10-methenyl-THF [mitochondrion] + H2O [mitochondrion] + 3.0899e-07 prot_C4QZ66 [cytoplasm] + 3.0899e-07 prot_C4QZB1 [cytoplasm] + 3.0899e-07 prot_C4R312 [cytoplasm] → 5-formyltetrahydrofolic acid [mitochondrion] + H+ [mitochondrion]. tetrahydrofolate aminomethyltransferase (No1), encoded by PAS_FragB_0009 and PAS_chr2-2_0048 and PAS_FragB_0053.
- alpha-D-ribose 1-phosphate(2-) → ribose-5-phosphate in the cytoplasm. phosphopentomutase (EC 5.4.2.2, 5.4.2.7), encoded by PAS_chr1-4_0264 or PAS_chr2-1_0772.
- ribose-5-phosphate → alpha-D-ribose 1-phosphate(2-) in the cytoplasm. phosphopentomutase (reversible) (EC 5.4.2.2, 5.4.2.7), encoded by PAS_chr1-4_0264 or PAS_chr2-1_0772.
- UDP-D-glucose → UDP-D-galactose in the cytoplasm. UDPglucose 4-epimerase (EC 5.1.3.2, 5.1.3.3), encoded by Komagataella_pastoris@Seq_801.
- UDP-D-galactose → UDP-D-glucose in the cytoplasm. UDPglucose 4-epimerase (reversible) (EC 5.1.3.2, 5.1.3.3), encoded by Komagataella_pastoris@Seq_801.
- H+ [mitochondrion] + L-glycine [mitochondrion] + lipoamide [mitochondrion] + 4.2801e-07 prot_C4QZ66 [cytoplasm] + 4.2801e-07 prot_C4QZB1 [cytoplasm] + 4.2801e-07 prot_C4R312 [cytoplasm] → CO2 [mitochondrion] + S(8)-aminomethyldihydrolipoamide [mitochondrion]. glycine-cleavage complex (lipoamide) (No1), encoded by PAS_FragB_0009 and PAS_chr2-2_0048 and PAS_FragB_0053.
- S(8)-aminomethyldihydrolipoamide [mitochondrion] + THF [mitochondrion] + 3.0899e-07 prot_C4QZ66 [cytoplasm] + 3.0899e-07 prot_C4QZB1 [cytoplasm] + 3.0899e-07 prot_C4R312 [cytoplasm] → 5,10-methylenetetrahydrofolate [mitochondrion] + ammonium [mitochondrion] + dihydrolipoamide [mitochondrion]. glycine-cleavage system (lipoamide) (No1), encoded by PAS_FragB_0009 and PAS_chr2-2_0048 and PAS_FragB_0053.
- dihydrolipoamide [mitochondrion] + NAD [mitochondrion] + 3.0899e-07 prot_C4R312 [cytoplasm] + 3.0899e-07 prot_C4QV80 [cytoplasm] + 3.0899e-07 prot_C4QZL6 [cytoplasm] → H+ [mitochondrion] + lipoamide [mitochondrion] + NADH [mitochondrion]. glycine-cleavage complex (lipoamide) (No1), encoded by PAS_chr1-3_0094 and PAS_chr2-2_0048 and PAS_chr2-1_0089.
- 2-oxoglutarate [mitochondrion] + H+ [mitochondrion] + lipoamide [mitochondrion] + 4.2801e-07 prot_C4R312 [cytoplasm] + 4.2801e-07 prot_C4QV80 [cytoplasm] + 4.2801e-07 prot_C4QZL6 [cytoplasm] → CO2 [mitochondrion] + S(8)-succinyldihydrolipoamide [mitochondrion]. oxoglutarate dehydrogenase (lipoamide) (No1), encoded by PAS_chr1-3_0094 and PAS_chr2-2_0048 and PAS_chr2-1_0089.
- CoA [mitochondrion] + S(8)-succinyldihydrolipoamide [mitochondrion] + 3.0899e-07 prot_C4R312 [cytoplasm] + 3.0899e-07 prot_C4QV80 [cytoplasm] + 3.0899e-07 prot_C4QZL6 [cytoplasm] → dihydrolipoamide [mitochondrion] + succinyl-CoA [mitochondrion]. oxoglutarate dehydrogenase (dihydrolipoamide S-succinyltransferase) (No1), encoded by PAS_chr1-3_0094 and PAS_chr2-2_0048 and PAS_chr2-1_0089.
- H+ [mitochondrion] + L-glycine [mitochondrion] + lipoylprotein [mitochondrion] + 3.0899e-07 prot_C4QZ66 [cytoplasm] + 3.0899e-07 prot_C4QZB1 [cytoplasm] + 3.0899e-07 prot_C4R312 [cytoplasm] → CO2 [mitochondrion] + S(8)-aminomethyldihydrolipoylprotein [mitochondrion]. glycine-cleavage complex (lipoylprotein) (No1), encoded by PAS_FragB_0009 and PAS_chr2-2_0048 and PAS_FragB_0053.
- S(8)-aminomethyldihydrolipoylprotein [mitochondrion] + THF [mitochondrion] + 3.0899e-07 prot_C4QZ66 [cytoplasm] + 3.0899e-07 prot_C4QZB1 [cytoplasm] + 3.0899e-07 prot_C4R312 [cytoplasm] → 5,10-methylenetetrahydrofolate [mitochondrion] + ammonium [mitochondrion] + dihydrolipoylprotein [mitochondrion]. glycine-cleavage complex (lipoylprotein) (No1), encoded by PAS_FragB_0009 and PAS_chr2-2_0048 and PAS_FragB_0053.
- dihydrolipoylprotein [mitochondrion] + NAD [mitochondrion] + 3.0899e-07 prot_C4QZ66 [cytoplasm] + 3.0899e-07 prot_C4QZB1 [cytoplasm] + 3.0899e-07 prot_C4R312 [cytoplasm] → H+ [mitochondrion] + lipoylprotein [mitochondrion] + NADH [mitochondrion]. glycine-cleavage complex (lipoylprotein) (No1), encoded by PAS_FragB_0009 and PAS_chr2-2_0048 and PAS_FragB_0053.

Subsystem: Glycolysis